Guanine degradation in Clostridium gasigenes

Class: Purine metabolism. Proteins placed by automatic annotation (unreviewed entries).

Sub-pathway: xanthine from guanine
Step 1 of 1: guanine deaminase (EC 3.5.4.3). Genes: SAMN04488529_101985 (A0A1H0NXD3)
  guanine + H2O + H(+) = xanthine + NH4(+) [RHEA:14665]
